Mrpl13
Organism: Rattus norvegicus (translated from human by orthology)
Identifier: F7FDQ1

Regulation collected from pathway and interaction resources:
- Binding partners, no direction known: A6KGS2 [BioGRID, HINT; PMID 20601428, 33961781]